Malonyl-CoA biosynthesis in Vagococcus carniphilus

Class: Lipid metabolism. Proteins placed by automatic annotation (unreviewed entries).

Sub-pathway: malonyl-CoA from acetyl-CoA
Step 1 of 1: biotin carboxylase (EC 6.3.4.14). Genes: CBF28_10155 (A0A430AYW2)
  N(6)-biotinyl-L-lysyl-[protein] + hydrogencarbonate + ATP = N(6)-carboxybiotinyl-L-lysyl-[protein] + ADP + phosphate + H(+) [RHEA:13501]
Step 1 of 1: acetyl-CoA carboxytransferase (EC 2.1.3.15). Genes: accD (CBF28_10160, A0A430AYR6), CBF28_10165 (A0A430AYT1)
  N(6)-carboxybiotinyl-L-lysyl-[protein] + acetyl-CoA = N(6)-biotinyl-L-lysyl-[protein] + malonyl-CoA [RHEA:54728]
